D-ribose degradation in Corynebacterium urealyticum DSM 7109

Class: Carbohydrate metabolism. Proteins placed by automatic annotation (unreviewed entries).

Sub-pathway: D-ribose 5-phosphate from beta-D-ribopyranose
Step 2 of 2: ribokinase (EC 2.7.1.15). Genes: rbsK (cu2002, B1VJ13)
  D-ribose + ATP = D-ribose 5-phosphate + ADP + H(+) [RHEA:13697]
